# Protein homeostasis > ubiquitin-proteasome system > 26S proteasome > 19S regulatory particle > base subcomplex > regulatory component *(RPT4)

Organism: Solanum tuberosum
Source: MapMan bin assignment (Mercator4 v7, UniTato)

Genes assigned to this bin (3):
- Soltu.DM.01G049780
- Soltu.DM.10G016260
- Soltu.DM.10G016290

Identifier: 19.2.5.2.1.4
Parent bin: Protein homeostasis > ubiquitin-proteasome system > 26S proteasome > 19S regulatory particle > base subcomplex
